Pathway: Cysteine and methionine metabolism - Thermohahella caldifontis
KEGG pathway tcd00270
Organism: Thermohahella caldifontis (Prokaryotes > Bacteria > other Gammaproteobacteria > Thermohahella)
Genes are placed on KEGG's reference pathway by orthology. The organism may not use every step.
Only part of this genome's gene assignments is listed here.
Class: Metabolism > Amino acid metabolism

Cysteine biosynthesis, serine => cysteine (module M00021, complete in this genome):
1) L-Serine <=> O-Acetyl-L-serine. L-Serine + Acetyl-CoA <=> O-Acetyl-L-serine + CoA (R00586, EC 2.3.1.30). Catalysed by serine O-acetyltransferase: cysE (AAIA72_05675).
2) O-Acetyl-L-serine + Hydrogen sulfide => L-Cysteine. O-Acetyl-L-serine + Hydrogen sulfide <=> L-Cysteine + Acetate (R00897, EC 2.5.1.47). Catalysed by cysteine synthase: AAIA72_07400.

Methionine degradation (module M00035, partly present):
1) L-Methionine => S-Adenosyl-L-methionine. Orthophosphate + Diphosphate + S-Adenosyl-L-methionine <=> ATP + L-Methionine + H2O (R00177, EC 2.5.1.6). Catalysed by S-adenosylmethionine synthetase: metK (AAIA72_16170).
2) S-Adenosyl-L-methionine => S-Adenosyl-L-homocysteine. Reaction R04858.
3) S-Adenosyl-L-homocysteine => L-Homocysteine. S-Adenosyl-L-homocysteine + H2O <=> Adenosine + L-Homocysteine (R00192, EC 3.13.2.1). Catalysed by adenosylhomocysteinase: ahcY (AAIA72_16165).
4) L-Serine + L-Homocysteine => L-Cystathionine. Reaction R01290.

Further reactions:
S-Adenosyl-L-methionine => S-Adenosylmethioninamine. S-Adenosyl-L-methionine + H+ <=> S-Adenosylmethioninamine + CO2 (R00178, EC 4.1.1.50). Catalysed by S-adenosylmethionine decarboxylase: speD (AAIA72_14385).
S-Methyl-5-thio-D-ribose 1-phosphate <=> S-Methyl-5-thio-D-ribulose 1-phosphate (R04420, EC 5.3.1.23). Catalysed by methylthioribose-1-phosphate isomerase: mtnA (AAIA72_00690).
2,3-Diketo-5-methylthiopentyl-1-phosphate => 1,2-Dihydroxy-5-(methylthio)pent-1-en-3-one. 2,3-Diketo-5-methylthiopentyl-1-phosphate + H2O <=> 1,2-Dihydroxy-5-(methylthio)pent-1-en-3-one + Orthophosphate (R07395, EC 3.1.3.77). Catalysed by enolase-phosphatase E1: mtnC (AAIA72_15835).
1,2-Dihydroxy-5-(methylthio)pent-1-en-3-one => 4-Methylthio-2-oxobutanoic acid. 1,2-Dihydroxy-5-(methylthio)pent-1-en-3-one + Oxygen <=> 4-Methylthio-2-oxobutanoic acid + Formate (R07364, EC 1.13.11.54). Catalysed by 1,2-dihydroxy-3-keto-5-methylthiopentene dioxygenase: AAIA72_15830.
4-Phospho-L-aspartate => L-Aspartate 4-semialdehyde. L-Aspartate 4-semialdehyde + Orthophosphate + NADP+ <=> 4-Phospho-L-aspartate + NADPH + H+ (R02291, EC 1.2.1.11). Catalysed by aspartate-semialdehyde dehydrogenase: asd (AAIA72_02595).
L-Homoserine <=> O-Succinyl-L-homoserine. Succinyl-CoA + L-Homoserine <=> CoA + O-Succinyl-L-homoserine (R01777, EC 2.3.1.46). Catalysed by homoserine O-acetyltransferase/O-succinyltransferase: AAIA72_13495.
L-Homocysteine => L-Methionine. 5-Methyltetrahydrofolate + L-Homocysteine <=> Tetrahydrofolate + L-Methionine (R00946, EC 2.1.1.13). Catalysed by 5-methyltetrahydrofolate--homocysteine methyltransferase: metH (AAIA72_02825).
L-Homocysteine => L-Methionine. 5-Methyltetrahydropteroyltri-L-glutamate + L-Homocysteine <=> Tetrahydropteroyltri-L-glutamate + L-Methionine (R04405, EC 2.1.1.14). Catalysed by 5-methyltetrahydropteroyltriglutamate--homocysteine methyltransferase: metE (AAIA72_12560).
1,2-Dihydroxy-5-(methylthio)pent-1-en-3-one => 3-(Methylthio)propanoate. 1,2-Dihydroxy-5-(methylthio)pent-1-en-3-one + Oxygen <=> 3-(Methylthio)propanoate + Formate + CO (R07363, EC 1.13.11.53). Catalysed by 1,2-dihydroxy-3-keto-5-methylthiopentene dioxygenase: AAIA72_15830.
L-Homoserine => O-Acetyl-L-homoserine. Acetyl-CoA + L-Homoserine <=> CoA + O-Acetyl-L-homoserine (R01776, EC 2.3.1.31). Catalysed by homoserine O-acetyltransferase/O-succinyltransferase: AAIA72_13495.
(S)-2-Aminobutanoate => gamma-L-Glutamyl-L-2-aminobutyrate. ATP + L-Glutamate + (S)-2-Aminobutanoate <=> ADP + Orthophosphate + gamma-L-Glutamyl-L-2-aminobutyrate (R10993, EC 6.3.2.2). Catalysed by glutamate---cysteine ligase: gshA (AAIA72_09350).
O-Phospho-L-serine <=> 3-Phosphonooxypyruvate. O-Phospho-L-serine + 2-Oxoglutarate <=> 3-Phosphonooxypyruvate + L-Glutamate (R04173, EC 2.6.1.52). Catalysed by phosphoserine aminotransferase: serC (AAIA72_00825).
3-Phosphonooxypyruvate <=> 3-Phospho-D-glycerate. 3-Phospho-D-glycerate + NAD+ <=> 3-Phosphonooxypyruvate + NADH + H+ (R01513, EC 1.1.1.95). Catalysed by D-3-phosphoglycerate dehydrogenase / 2-oxoglutarate reductase: serA (AAIA72_08290).
O-Phospho-L-serine => L-Cysteine. O-Phospho-L-serine + Hydrogen sulfide <=> L-Cysteine + Orthophosphate (R07274, EC 2.5.1.47). Catalysed by cysteine synthase: AAIA72_07400.
O-Acetyl-L-serine => S-Sulfo-L-cysteine. O-Acetyl-L-serine + Thiosulfate <=> S-Sulfo-L-cysteine + Acetate (R03132, EC 2.5.1.144). Catalysed by S-sulfo-L-cysteine synthase (O-acetyl-L-serine-dependent): cysM (AAIA72_07535).
(2R)-3-Sulfolactate <=> 3-Sulfopyruvate. (2R)-3-Sulfolactate + NAD+ <=> 3-Sulfopyruvate + NADH + H+ (R07136, EC 1.1.1.37). Catalysed by malate dehydrogenase: AAIA72_13305.

Modules complete in this genome:
Cysteine biosynthesis, serine => cysteine (M00021)
Methionine salvage pathway (M00034)
